Cysteine biosynthesis in Phormidium yuhuli AB48

Genome GCF_023983615.1 (Cyanobacteriota); 6 of 8 orthologous groups present.

- MET3, Sulfate adenylyltransferase small subunit (COG2046; EC 2.7.7.4): NEA10_RS00095 (WP_252663213.1, 391 aa)
- CysC, Adenylylsulfate kinase (COG0529; EC 2.7.1.25): NEA10_RS06755 (WP_252664570.1, 178 aa)
- CysH, Phosphoadenylyl sulfate (PAPS) reductase (COG0175; EC 1.8.4.8): NEA10_RS04515 (WP_252664073.1, 252 aa), NEA10_RS09150 (WP_252665037.1, 517 aa)
- CysI, Sulfite reductase beta subunit (hemoprotein) (COG0155; EC 1.8.1.2): NEA10_RS01660 (WP_252663486.1, 637 aa), NEA10_RS05245 (WP_252664203.1, 492 aa), NEA10_RS19635 (WP_252663033.1, 511 aa)
- CysE, Serine acetyltransferase (COG1045; EC 2.3.1.30): NEA10_RS07305 (WP_252664668.1, 249 aa), NEA10_RS14565 (WP_252661699.1, 246 aa)
- CysK, Cysteine synthase (COG0031; EC 2.5.1.47): NEA10_RS03580 (WP_252663849.1, 320 aa), NEA10_RS08850 (WP_252664979.1, 323 aa)
Not found in this genome: CysN (COG2895), CysJ (COG0369)
